Organism: Kribbella antibiotica. Proteins placed by automatic annotation (unreviewed entries).

Other members. Genes: efp (E1263_08435, A0A4R4ZSW6)

Pathway: polypeptide chain elongation (protein biosynthesis) in Kribbella antibiotica.
